Pantothenate and CoA biosynthesis - Streptomyces bingchenggensis
KEGG pathway sbh00770
Organism: Streptomyces bingchenggensis (Prokaryotes > Bacteria > Actinomycetota > Streptomyces)
Projected from a reference pathway through KEGG orthologs, so not all of it need apply to this organism.
Class: Metabolism > Metabolism of cofactors and vitamins

## Coenzyme A biosynthesis, pantothenate => CoA (module M00120, complete in this genome)
1) Pantothenate => D-4'-Phosphopantothenate. ATP + Pantothenate <=> ADP + D-4'-Phosphopantothenate (R03018, EC 2.7.1.33). Catalysed by type I pantothenate kinase: SBI_06229; type III pantothenate kinase: SBI_05946.
2) D-4'-Phosphopantothenate => (R)-4'-Phosphopantothenoyl-L-cysteine. CTP + D-4'-Phosphopantothenate + L-Cysteine <=> CMP + Diphosphate + (R)-4'-Phosphopantothenoyl-L-cysteine (R04231, EC 6.3.2.5). Catalysed by phosphopantothenoylcysteine decarboxylase / phosphopantothenate---cysteine ligase: SBI_02355.
3) (R)-4'-Phosphopantothenoyl-L-cysteine => Pantetheine 4'-phosphate. (R)-4'-Phosphopantothenoyl-L-cysteine <=> Pantetheine 4'-phosphate + CO2 (R03269, EC 4.1.1.36). Catalysed by phosphopantothenoylcysteine decarboxylase / phosphopantothenate---cysteine ligase: SBI_02355.
4) Pantetheine 4'-phosphate <=> Dephospho-CoA. ATP + Pantetheine 4'-phosphate <=> Diphosphate + Dephospho-CoA (R03035, EC 2.7.7.3). Catalysed by pantetheine-phosphate adenylyltransferase: coaD (SBI_03494).
5) Dephospho-CoA => CoA. ATP + Dephospho-CoA <=> ADP + CoA (R00130, EC 2.7.1.24). Catalysed by dephospho-CoA kinase: SBI_07991.

## Pantothenate biosynthesis, valine/L-aspartate => pantothenate (module M00119, partly present)
1) L-Valine <=> 3-Methyl-2-oxobutanoic acid. L-Valine + 2-Oxoglutarate <=> 3-Methyl-2-oxobutanoic acid + L-Glutamate (R01214, EC 2.6.1.42). Catalysed by branched-chain amino acid aminotransferase: SBI_02425, SBI_03530.
2) 3-Methyl-2-oxobutanoic acid => 2-Dehydropantoate. 5,10-Methylenetetrahydrofolate + 3-Methyl-2-oxobutanoic acid + H2O <=> Tetrahydrofolate + 2-Dehydropantoate (R01226, EC 2.1.2.11). Catalysed by 3-methyl-2-oxobutanoate hydroxymethyltransferase: panB (SBI_07697).
3) 2-Dehydropantoate <=> (R)-Pantoate. (R)-Pantoate + NADP+ <=> 2-Dehydropantoate + NADPH + H+ (R02472, EC 1.1.1.169). Catalysed by 2-dehydropantoate 2-reductase: SBI_06014, SBI_08725.
4) New starting compound: L-Aspartate => beta-Alanine. Reaction R00489. No gene is listed for this step.
5) (R)-Pantoate + beta-Alanine => Pantothenate. ATP + (R)-Pantoate + beta-Alanine <=> AMP + Diphosphate + Pantothenate (R02473, EC 6.3.2.1). Catalysed by pantoate--beta-alanine ligase: SBI_05943.

## Further reactions
3-Aminopropanal => beta-Alanine. 3-Aminopropanal + NAD+ + H2O <=> beta-Alanine + NADH + H+ (R00904, EC 1.2.1.3). Catalysed by aldehyde dehydrogenase (NAD+): SBI_04639, SBI_05901, SBI_07593, SBI_08648.
CoA + Apo-[acyl-carrier protein] => Acyl-carrier protein + Adenosine 3',5'-bisphosphate. CoA + Apo-[acyl-carrier protein] <=> Adenosine 3',5'-bisphosphate + Acyl-carrier protein (R01625, EC 2.7.8.7, 2.7.8.-). Catalysed by holo-[acyl-carrier protein] synthase: acpS (SBI_02604), acpS (SBI_06232); 4'-phosphopantetheinyl transferase: SBI_02787, SBI_06763, SBI_06837.
Pyruvate => (S)-2-Acetolactate. (S)-2-Acetolactate + CO2 <=> 2 Pyruvate (R00226, EC 2.2.1.6). Catalysed by acetolactate synthase I/II/III large subunit: ilvB1 (SBI_00397), ilvB3 (SBI_03557); acetolactate synthase I/III small subunit: ilvH (SBI_03556).
(S)-2-Acetolactate => (R)-2,3-Dihydroxy-3-methylbutanoate. (R)-2,3-Dihydroxy-3-methylbutanoate + NADP+ <=> (S)-2-Acetolactate + NADPH + H+ (R04439, EC 1.1.1.86). Catalysed by ketol-acid reductoisomerase: ilvC (SBI_03555).
(R)-2,3-Dihydroxy-3-methylbutanoate => 3-Methyl-2-oxobutanoic acid. (R)-2,3-Dihydroxy-3-methylbutanoate <=> 3-Methyl-2-oxobutanoic acid + H2O (R04441, EC 4.2.1.9). Catalysed by dihydroxy-acid dehydratase: ilvD3 (SBI_05988).
5,6-Dihydrouracil => 3-Ureidopropionate. 5,6-Dihydrouracil + H2O <=> 3-Ureidopropionate (R02269, EC 3.5.2.2). Catalysed by dihydropyrimidinase: SBI_02885.
3-Ureidopropionate => beta-Alanine. 3-Ureidopropionate + H2O <=> beta-Alanine + CO2 + Ammonia (R00905, EC 3.5.1.6). Catalysed by beta-ureidopropionase: SBI_02887; beta-ureidopropionase / N-carbamoyl-L-amino-acid hydrolase: SBI_00389, SBI_00254, SBI_04534.
Pantetheine => Pantetheine 4'-phosphate. ATP + Pantetheine <=> ADP + Pantetheine 4'-phosphate (R02971, EC 2.7.1.33). Catalysed by type I pantothenate kinase: SBI_06229; type III pantothenate kinase: SBI_05946.
N-((R)-Pantothenoyl)-L-cysteine => (R)-4'-Phosphopantothenoyl-L-cysteine. ATP + N-((R)-Pantothenoyl)-L-cysteine <=> ADP + (R)-4'-Phosphopantothenoyl-L-cysteine (R04391, EC 2.7.1.33). Catalysed by type I pantothenate kinase: SBI_06229; type III pantothenate kinase: SBI_05946.

## Modules complete in this genome
Valine/isoleucine biosynthesis, pyruvate => valine / 2-oxobutanoate => isoleucine (M00019)
Coenzyme A biosynthesis, pantothenate => CoA (M00120)
